Glutathione biosynthesis in Stenotrophomonas panacihumi

Class: Sulfur metabolism. Proteins placed by automatic annotation (unreviewed entries).

Sub-pathway: glutathione from L-cysteine and L-glutamate
Step 2 of 2: glutathione synthase (EC 6.3.2.3). Genes: gshB (ARC20_07805, A0A0R0AQT4)
  gamma-L-glutamyl-L-cysteine + glycine + ATP = glutathione + ADP + phosphate + H(+) [RHEA:13557]
